Molybdopterin biosynthesis in Streptomyces mutabilis

Class: Cofactor biosynthesis. Proteins placed by automatic annotation (unreviewed entries).

Member: molybdopterin molybdotransferase (EC 2.10.1.1). Genes: FM21_00265 (A0A086N0I0), FM21_02595 (A0A086N1N8)
  adenylyl-molybdopterin + molybdate = Mo-molybdopterin + AMP + H(+) [RHEA:35047]
Member: GTP 3',8-cyclase (EC 4.1.99.22). Genes: moaA (FM21_09075, A0A086N526)
  GTP + AH2 + S-adenosyl-L-methionine = (8S)-3',8-cyclo-7,8-dihydroguanosine 5'-triphosphate + 5'-deoxyadenosine + L-methionine + A + H(+) [RHEA:49576]
Member: cyclic pyranopterin monophosphate synthase (EC 4.6.1.17). Genes: moaC (FM21_02600, A0A086N1N9)
  (8S)-3',8-cyclo-7,8-dihydroguanosine 5'-triphosphate = cyclic pyranopterin phosphate + diphosphate [RHEA:49580]
Other members. Genes: FM21_02605 (A0A086N1P0)
